Metabolism of xenobiotics by cytochrome P450 - Dryobates pubescens (Downy woodpecker)
KEGG pathway dpub00980
Organism: Dryobates pubescens (Downy woodpecker) (Eukaryotes > Animals > Birds > other Telluraves)
Projected from a reference pathway through KEGG orthologs, so not all of it need apply to this organism.
Class: Metabolism > Xenobiotics biodegradation and metabolism

[Reactions]
- (1R,2S)-Naphthalene 1,2-oxide => (1R)-Hydroxy-(2R)-glutathionyl-1,2-dihydronaphthalene. (1R,2S)-Naphthalene 1,2-oxide + Glutathione <=> (1R)-Hydroxy-(2R)-glutathionyl-1,2-dihydronaphthalene (R07002, EC 2.5.1.18). Catalysed by glutathione S-transferase: MGST2 (104296894), MGST3 (104301602), 104302142, MGST1 (104302303), 104303534, 104303535, 104303536, 104303537, GSTO1 (104307108), GSTT2 (104309617); prostaglandin-H2 D-isomerase / glutathione transferase: HPGDS (104299135); glutathione S-transferase kappa 1: GSTK1 (104299513).
- (1R,2S)-Naphthalene 1,2-oxide => 1,2-Dihydronaphthalene-1,2-diol. (1R,2S)-Naphthalene 1,2-oxide + H2O <=> 1,2-Dihydronaphthalene-1,2-diol (R07013, EC 3.3.2.9). Catalysed by microsomal epoxide hydrolase: 104299949, EPHX1 (104300896).
- (1S,2R)-Naphthalene 1,2-oxide => (1R)-Glutathionyl-(2R)-hydroxy-1,2-dihydronaphthalene. (1S,2R)-Naphthalene 1,2-oxide + Glutathione <=> (1R)-Glutathionyl-(2R)-hydroxy-1,2-dihydronaphthalene (R07003, EC 2.5.1.18). Catalysed by glutathione S-transferase: MGST2, MGST3, 104302142, MGST1, 104303534, 104303535, 104303536, 104303537, GSTO1, GSTT2; prostaglandin-H2 D-isomerase / glutathione transferase: HPGDS; glutathione S-transferase kappa 1: GSTK1.
- (1S,2R)-Naphthalene 1,2-oxide => (1S)-Hydroxy-(2S)-glutathionyl-1,2-dihydronaphthalene. (1S,2R)-Naphthalene 1,2-oxide + Glutathione <=> (1S)-Hydroxy-(2S)-glutathionyl-1,2-dihydronaphthalene (R07004, EC 2.5.1.18). Catalysed by glutathione S-transferase: MGST2, MGST3, 104302142, MGST1, 104303534, 104303535, 104303536, 104303537, GSTO1, GSTT2; prostaglandin-H2 D-isomerase / glutathione transferase: HPGDS; glutathione S-transferase kappa 1: GSTK1.
- (1S,2R)-Naphthalene 1,2-oxide => 1,2-Dihydronaphthalene-1,2-diol. (1S,2R)-Naphthalene 1,2-oxide + H2O <=> 1,2-Dihydronaphthalene-1,2-diol (R07014, EC 3.3.2.9). Catalysed by microsomal epoxide hydrolase: 104299949, EPHX1.
- 1-Nitronaphthalene-7,8-oxide => 1-Nitro-7-hydroxy-8-glutathionyl-7,8-dihydronaphthalene. 1-Nitronaphthalene-7,8-oxide + Glutathione <=> 1-Nitro-7-hydroxy-8-glutathionyl-7,8-dihydronaphthalene (R07023, EC 2.5.1.18). Catalysed by glutathione S-transferase: MGST2, MGST3, 104302142, MGST1, 104303534, 104303535, 104303536, 104303537, GSTO1, GSTT2; prostaglandin-H2 D-isomerase / glutathione transferase: HPGDS; glutathione S-transferase kappa 1: GSTK1.
- 1-Nitronaphthalene-7,8-oxide => 1-Nitro-7-glutathionyl-8-hydroxy-7,8-dihydronaphthalene. 1-Nitronaphthalene-7,8-oxide + Glutathione <=> 1-Nitro-7-glutathionyl-8-hydroxy-7,8-dihydronaphthalene (R07024, EC 2.5.1.18). Catalysed by glutathione S-transferase: MGST2, MGST3, 104302142, MGST1, 104303534, 104303535, 104303536, 104303537, GSTO1, GSTT2; prostaglandin-H2 D-isomerase / glutathione transferase: HPGDS; glutathione S-transferase kappa 1: GSTK1.
- 1-Nitronaphthalene-5,6-oxide => 1-Nitro-5-hydroxy-6-glutathionyl-5,6-dihydronaphthalene. 1-Nitronaphthalene-5,6-oxide + Glutathione <=> 1-Nitro-5-hydroxy-6-glutathionyl-5,6-dihydronaphthalene (R07025, EC 2.5.1.18). Catalysed by glutathione S-transferase: MGST2, MGST3, 104302142, MGST1, 104303534, 104303535, 104303536, 104303537, GSTO1, GSTT2; prostaglandin-H2 D-isomerase / glutathione transferase: HPGDS; glutathione S-transferase kappa 1: GSTK1.
- 1-Nitronaphthalene-5,6-oxide => 1-Nitro-5-glutathionyl-6-hydroxy-5,6-dihydronaphthalene. 1-Nitronaphthalene-5,6-oxide + Glutathione <=> 1-Nitro-5-glutathionyl-6-hydroxy-5,6-dihydronaphthalene (R07026, EC 2.5.1.18). Catalysed by glutathione S-transferase: MGST2, MGST3, 104302142, MGST1, 104303534, 104303535, 104303536, 104303537, GSTO1, GSTT2; prostaglandin-H2 D-isomerase / glutathione transferase: HPGDS; glutathione S-transferase kappa 1: GSTK1.
- 1-Nitronaphthalene-5,6-oxide => 1-Nitro-5,6-dihydroxy-dihydronaphthalene. 1-Nitronaphthalene-5,6-oxide + H2O <=> 1-Nitro-5,6-dihydroxy-dihydronaphthalene (R07027, EC 3.3.2.9). Catalysed by microsomal epoxide hydrolase: 104299949, EPHX1.
- Bromobenzene-3,4-oxide => 3,4-Dihydro-3-hydroxy-4-S-glutathionyl bromobenzene. Bromobenzene-3,4-oxide + Glutathione <=> 3,4-Dihydro-3-hydroxy-4-S-glutathionyl bromobenzene (R07069, EC 2.5.1.18). Catalysed by glutathione S-transferase: MGST2, MGST3, 104302142, MGST1, 104303534, 104303535, 104303536, 104303537, GSTO1, GSTT2; prostaglandin-H2 D-isomerase / glutathione transferase: HPGDS; glutathione S-transferase kappa 1: GSTK1.
- Bromobenzene-3,4-oxide => Bromobenzene-3,4-dihydrodiol. Bromobenzene-3,4-oxide + H2O <=> Bromobenzene-3,4-dihydrodiol (R07071, EC 3.3.2.9). Catalysed by microsomal epoxide hydrolase: 104299949, EPHX1.
- Bromobenzene-2,3-oxide => 2,3-Dihydro-2-S-glutathionyl-3-hydroxy bromobenzene. Bromobenzene-2,3-oxide + Glutathione <=> 2,3-Dihydro-2-S-glutathionyl-3-hydroxy bromobenzene (R07070, EC 2.5.1.18). Catalysed by glutathione S-transferase: MGST2, MGST3, 104302142, MGST1, 104303534, 104303535, 104303536, 104303537, GSTO1, GSTT2; prostaglandin-H2 D-isomerase / glutathione transferase: HPGDS; glutathione S-transferase kappa 1: GSTK1.
- Bromobenzene-2,3-oxide => Bromobenzene-2,3-dihydrodiol. Bromobenzene-2,3-oxide + H2O <=> Bromobenzene-2,3-dihydrodiol (R07072, EC 3.3.2.9). Catalysed by microsomal epoxide hydrolase: 104299949, EPHX1.
- Benzo[a]pyrene => Benzo[a]pyrene-4,5-oxide + Benzo[a]pyrene-9,10-oxide + Benzo[a]pyrene-7,8-oxide. Benzo[a]pyrene + NADPH + Oxygen + H+ <=> Benzo[a]pyrene-9,10-oxide + NADP+ + H2O (R07079, EC 1.14.14.1). Catalysed by cytochrome P450 family 1 subfamily B1: 104310306.
- Benzo[a]pyrene-7,8-oxide => Benzo[a]pyrene-7,8-dihydrodiol. Benzo[a]pyrene-7,8-oxide + H2O <=> Benzo[a]pyrene-7,8-dihydrodiol (R07082, EC 3.3.2.9). Catalysed by microsomal epoxide hydrolase: 104299949, EPHX1.
- Benzo[a]pyrene-7,8-dihydrodiol => 7,8-Dihydro-7-hydroxy-8-S-glutathionyl-benzo[a]pyrene. Benzo[a]pyrene-7,8-dihydrodiol + Glutathione <=> 7,8-Dihydro-7-hydroxy-8-S-glutathionyl-benzo[a]pyrene + H2O (R07084, EC 2.5.1.18). Catalysed by glutathione S-transferase: MGST2, MGST3, 104302142, MGST1, 104303534, 104303535, 104303536, 104303537, GSTO1, GSTT2; prostaglandin-H2 D-isomerase / glutathione transferase: HPGDS; glutathione S-transferase kappa 1: GSTK1.
- Benzo[a]pyrene-7,8-dihydrodiol => Benzo[a]pyrene-7,8-dihydrodiol-9,10-oxide. Benzo[a]pyrene-7,8-dihydrodiol + NADPH + Oxygen + H+ <=> Benzo[a]pyrene-7,8-dihydrodiol-9,10-oxide + NADP+ + H2O (R07085, EC 1.14.14.1). Catalysed by cytochrome P450 family 1 subfamily B1: 104310306.
- 9-Hydroxybenzo[a]pyrene => 9-Hydroxybenzo[a]pyrene-4,5-oxide. 9-Hydroxybenzo[a]pyrene + NADPH + Oxygen + H+ <=> 9-Hydroxybenzo[a]pyrene-4,5-oxide + NADP+ + H2O (R07087, EC 1.14.14.1). Catalysed by cytochrome P450 family 1 subfamily B1: 104310306.
- Benzo[a]pyrene-4,5-oxide => 4,5-Dihydro-4-hydroxy-5-S-glutathionyl-benzo[a]pyrene. Benzo[a]pyrene-4,5-oxide + Glutathione <=> 4,5-Dihydro-4-hydroxy-5-S-glutathionyl-benzo[a]pyrene (R07083, EC 2.5.1.18). Catalysed by glutathione S-transferase: MGST2, MGST3, 104302142, MGST1, 104303534, 104303535, 104303536, 104303537, GSTO1, GSTT2; prostaglandin-H2 D-isomerase / glutathione transferase: HPGDS; glutathione S-transferase kappa 1: GSTK1.
- Benzo[a]pyrene => Benzo[a]pyrene-4,5-oxide + Benzo[a]pyrene-9,10-oxide + Benzo[a]pyrene-7,8-oxide. Benzo[a]pyrene + NADPH + Oxygen + H+ <=> Benzo[a]pyrene-7,8-oxide + NADP+ + H2O (R07080, EC 1.14.14.1). Catalysed by cytochrome P450 family 1 subfamily B1: 104310306.
- Benzo[a]pyrene => Benzo[a]pyrene-4,5-oxide + Benzo[a]pyrene-9,10-oxide + Benzo[a]pyrene-7,8-oxide. Benzo[a]pyrene + NADPH + Oxygen + H+ <=> Benzo[a]pyrene-4,5-oxide + NADP+ + H2O (R07081, EC 1.14.14.1). Catalysed by cytochrome P450 family 1 subfamily B1: 104310306.
- 2,2-Dichloroacetaldehyde => S-(2,2-Dichloro-1-hydroxy)ethyl glutathione. 2,2-Dichloroacetaldehyde + Glutathione <=> S-(2,2-Dichloro-1-hydroxy)ethyl glutathione (R07091, EC 2.5.1.18). Catalysed by glutathione S-transferase: MGST2, MGST3, 104302142, MGST1, 104303534, 104303535, 104303536, 104303537, GSTO1, GSTT2; prostaglandin-H2 D-isomerase / glutathione transferase: HPGDS; glutathione S-transferase kappa 1: GSTK1.
- 1,1-Dichloroethylene epoxide => 2-(S-Glutathionyl)acetyl chloride. 1,1-Dichloroethylene epoxide + Glutathione <=> 2-(S-Glutathionyl)acetyl chloride + Hydrochloric acid (R07092, EC 2.5.1.18). Catalysed by glutathione S-transferase: MGST2, MGST3, 104302142, MGST1, 104303534, 104303535, 104303536, 104303537, GSTO1, GSTT2; prostaglandin-H2 D-isomerase / glutathione transferase: HPGDS; glutathione S-transferase kappa 1: GSTK1.
- 2-(S-Glutathionyl)acetyl chloride => 2-(S-Glutathionyl)acetyl glutathione. 2-(S-Glutathionyl)acetyl chloride + Glutathione <=> 2-(S-Glutathionyl)acetyl glutathione + Hydrochloric acid (R07094, EC 2.5.1.18). Catalysed by glutathione S-transferase: MGST2, MGST3, 104302142, MGST1, 104303534, 104303535, 104303536, 104303537, GSTO1, GSTT2; prostaglandin-H2 D-isomerase / glutathione transferase: HPGDS; glutathione S-transferase kappa 1: GSTK1.
- Chloroacetyl chloride => S-(2-Chloroacetyl)glutathione. Chloroacetyl chloride + Glutathione <=> S-(2-Chloroacetyl)glutathione + Hydrochloric acid (R07093, EC 2.5.1.18). Catalysed by glutathione S-transferase: MGST2, MGST3, 104302142, MGST1, 104303534, 104303535, 104303536, 104303537, GSTO1, GSTT2; prostaglandin-H2 D-isomerase / glutathione transferase: HPGDS; glutathione S-transferase kappa 1: GSTK1.
- Chloral hydrate => Trichloroacetate. Chloral hydrate + NAD+ <=> Trichloroacetate + NADH + H+ (R07104, EC 1.2.1.5). Catalysed by aldehyde dehydrogenase (NAD(P)+): ALDH3B1 (104299763), 104299808.
- Chloral hydrate => Trichloroethanol. Chloral hydrate + NADH + H+ <=> Trichloroethanol + NAD+ + H2O (R07105, EC 1.1.1.1). Catalysed by S-(hydroxymethyl)glutathione dehydrogenase / alcohol dehydrogenase: ADH5 (104301107); alcohol dehydrogenase 1/7: 104305247, 104305250.
- Trichloroethanol <=> Trichloroethanol glucuronide. Trichloroethanol + UDP-glucuronate <=> Trichloroethanol glucuronide + UDP (R07106, EC 2.4.1.17). Catalysed by glucuronosyltransferase: 104298572, 104300219, 104308875, 104308876, 104308879, 104308880, 104308881, 104308882, 104308883, 104308884.
- Trichloroethene => S-(1,2-Dichlorovinyl)glutathione. Trichloroethene + Glutathione <=> S-(1,2-Dichlorovinyl)glutathione + Hydrochloric acid (R07100, EC 2.5.1.18). Catalysed by glutathione S-transferase: MGST2, MGST3, 104302142, MGST1, 104303534, 104303535, 104303536, 104303537, GSTO1, GSTT2; prostaglandin-H2 D-isomerase / glutathione transferase: HPGDS; glutathione S-transferase kappa 1: GSTK1.
- 2-Bromoacetaldehyde => S-(Formylmethyl)glutathione. 2-Bromoacetaldehyde + Glutathione <=> S-(Formylmethyl)glutathione + Hydrobromic acid (R07116, EC 2.5.1.18). Catalysed by glutathione S-transferase: MGST2, MGST3, 104302142, MGST1, 104303534, 104303535, 104303536, 104303537, GSTO1, GSTT2; prostaglandin-H2 D-isomerase / glutathione transferase: HPGDS; glutathione S-transferase kappa 1: GSTK1.
- 1,2-Dibromoethane => Glutathione episulfonium ion. 1,2-Dibromoethane + Glutathione + H+ <=> Glutathione episulfonium ion + 2 Hydrobromic acid (R07113, EC 2.5.1.18). Catalysed by glutathione S-transferase: MGST2, MGST3, 104302142, MGST1, 104303534, 104303535, 104303536, 104303537, GSTO1, GSTT2; prostaglandin-H2 D-isomerase / glutathione transferase: HPGDS; glutathione S-transferase kappa 1: GSTK1.
- Aflatoxin B1-exo-8,9-epoxide => Aflatoxin B1exo-8,9-epoxide-GSH. Aflatoxin B1-exo-8,9-epoxide + Glutathione <=> Aflatoxin B1exo-8,9-epoxide-GSH (R09409, EC 2.5.1.18). Catalysed by glutathione S-transferase: MGST2, MGST3, 104302142, MGST1, 104303534, 104303535, 104303536, 104303537, GSTO1, GSTT2; prostaglandin-H2 D-isomerase / glutathione transferase: HPGDS; glutathione S-transferase kappa 1: GSTK1.
- Aflatoxin B1-exo-8,9-epoxide => Aflatoxin B1 diol. Aflatoxin B1-exo-8,9-epoxide + H2O <=> Aflatoxin B1 diol (R09410, EC 3.3.2.9). Catalysed by microsomal epoxide hydrolase: 104299949, EPHX1.
- Aflatoxin B1 dialdehyde <=> 1,2,3,4-Tetrahydro-alpha,7-dihydroxy-beta-(hydroxymethyl)-9-methoxy-3,4-dioxocyclopenta[c][1]benzopyran-6-propanal (R09412). Catalysed by aflatoxin B1 aldehyde reductase: AKR7A2 (104299338).
- 1,2,3,4-Tetrahydro-alpha,7-dihydroxy-beta-(hydroxymethyl)-9-methoxy-3,4-dioxocyclopenta[c][1]benzopyran-6-propanal <=> 6-[2,3-Dihydroxy-1-(hydroxymethyl)propyl]-1,2-dihydro-7-hydroxy-9-methoxy-cyclopenta[c][1]benzopyran-3,4-dione (R09414). Catalysed by aflatoxin B1 aldehyde reductase: AKR7A2.
- Aflatoxin B1 dialdehyde <=> alpha-(1,2-Dihydroxyethyl)-1,2,3,4-tetrahydro-7-hydroxy-9-methoxy-3,4-dioxocyclopenta[c][1]benzopyran-6-acetaldehyde (R09413). Catalysed by aflatoxin B1 aldehyde reductase: AKR7A2.
- alpha-(1,2-Dihydroxyethyl)-1,2,3,4-tetrahydro-7-hydroxy-9-methoxy-3,4-dioxocyclopenta[c][1]benzopyran-6-acetaldehyde <=> 6-[2,3-Dihydroxy-1-(hydroxymethyl)propyl]-1,2-dihydro-7-hydroxy-9-methoxy-cyclopenta[c][1]benzopyran-3,4-dione (R09415). Catalysed by aflatoxin B1 aldehyde reductase: AKR7A2.
- 7,12-Dimethylbenz[a]anthracene => 1a,11b-Dihydro-4,9-dimethylbenz[a]anthra[3,4-b]oxirene. 7,12-Dimethylbenz[a]anthracene + Oxygen + NADPH + H+ <=> 1a,11b-Dihydro-4,9-dimethylbenz[a]anthra[3,4-b]oxirene + H2O + NADP+ (R09416, EC 1.14.14.1). Catalysed by cytochrome P450 family 1 subfamily B1: 104310306.
- 1a,11b-Dihydro-4,9-dimethylbenz[a]anthra[3,4-b]oxirene => trans-3,4-Dihydro-3,4-dihydroxy-7,12-dimethylbenz[a]anthracene. 1a,11b-Dihydro-4,9-dimethylbenz[a]anthra[3,4-b]oxirene + H2O <=> trans-3,4-Dihydro-3,4-dihydroxy-7,12-dimethylbenz[a]anthracene (R09417, EC 3.3.2.9). Catalysed by microsomal epoxide hydrolase: 104299949, EPHX1.
- trans-3,4-Dihydro-3,4-dihydroxy-7,12-dimethylbenz[a]anthracene => (1aalpha,2beta,3alpha,11calpha)-1a,2,3,11c-Tetrahydro-6,11-dimethylbenzo[6,7]phenanthro[3,4-b]oxirene-2,3-diol. trans-3,4-Dihydro-3,4-dihydroxy-7,12-dimethylbenz[a]anthracene + Oxygen + NADPH + H+ <=> (1aalpha,2beta,3alpha,11calpha)-1a,2,3,11c-Tetrahydro-6,11-dimethylbenzo[6,7]phenanthro[3,4-b]oxirene-2,3-diol + H2O + NADP+ (R09418, EC 1.14.14.1). Catalysed by cytochrome P450 family 1 subfamily B1: 104310306.
- 4-(N-Nitrosomethylamino)-1-(3-pyridyl)-1-butanone => 4-(Methylnitrosamino)-1-(3-pyridyl)-1-butanol. 4-(N-Nitrosomethylamino)-1-(3-pyridyl)-1-butanone + NADPH + H+ <=> 4-(Methylnitrosamino)-1-(3-pyridyl)-1-butanol + NADP+ (R09420, EC 1.1.1.146, 1.1.1.184). Catalysed by carbonyl reductase 1: CBR1 (104304938); corticosteroid 11-beta-dehydrogenase isozyme 1: 104296488, HSD11B1 (104296605), HSD11B1L (104300329).
- Links 4-(Methylnitrosamino)-1-(3-pyridyl)-1-butanol and 4-(Methylnitrosamino)-1-(3-pyridyl)-1-butanol glucuronide. 4-(Methylnitrosamino)-1-(3-pyridyl)-1-butanol + UDP-glucuronate <=> 4-(Methylnitrosamino)-1-(3-pyridyl)-1-butanol glucuronide + UDP (R09426, EC 2.4.1.17). Catalysed by glucuronosyltransferase: 104298572, 104300219, 104308875, 104308876, 104308879, 104308880, 104308881, 104308882, 104308883, 104308884.
- Links 4-(Methylnitrosamino)-1-(3-pyridyl)-1-butanol and NNAL-N-glucuronide. 4-(Methylnitrosamino)-1-(3-pyridyl)-1-butanol + UDP-glucuronate <=> NNAL-N-glucuronide + UDP (R09427, EC 2.4.1.17). Catalysed by glucuronosyltransferase: 104298572, 104300219, 104308875, 104308876, 104308879, 104308880, 104308881, 104308882, 104308883, 104308884.
- 7,12-Dimethylbenz[a]anthracene => 7,12-Dimethylbenz[a]anthracene 5,6-oxide. 7,12-Dimethylbenz[a]anthracene + Oxygen + NADPH + H+ <=> 7,12-Dimethylbenz[a]anthracene 5,6-oxide + H2O + NADP+ (R09442, EC 1.14.14.1). Catalysed by cytochrome P450 family 1 subfamily B1: 104310306.
- 7,12-Dimethylbenz[a]anthracene 5,6-oxide => trans-5,6-Dihydro-5,6-dihydroxy-7,12-dimethylbenz[a]anthracene. 7,12-Dimethylbenz[a]anthracene 5,6-oxide + H2O <=> trans-5,6-Dihydro-5,6-dihydroxy-7,12-dimethylbenz[a]anthracene (R09443, EC 3.3.2.9). Catalysed by microsomal epoxide hydrolase: 104299949, EPHX1.

[Compounds on the reference map, across all species]
Nicotine; Naphthalene; 1,4-Naphthoquinone; Naphthalene-1,2-diol; 1,2-Dihydronaphthalene-1,2-diol; Chloroacetic acid; Trichloroethene; Aflatoxin B1; Chloral hydrate; Trichloroethanol; Benzo[a]pyrene; Bromobenzene; 1,2-Dibromoethane; TCE epoxide; Dichloroacetate; Trichloroacetate; Aflatoxin B1exo-8,9-epoxide-GSH; 2-Naphthol; 1-Naphthol; 1,1-Dichloroethylene; 1-Nitronaphthalene; 4-Bromophenol; 9-Hydroxybenzo[a]pyrene; 1,2-Naphthoquinone; 1,2-Dihydroxy-3,4-epoxy-1,2,3,4-tetrahydronaphthalene; 1,4-Dihydroxynaphthalene; (1R,2S)-Naphthalene 1,2-oxide; (1S,2R)-Naphthalene 1,2-oxide; 1-Nitrosonaphthalene; N-Hydroxy-1-aminonaphthalene; 1-Naphthylamine; (1R)-Hydroxy-(2R)-glutathionyl-1,2-dihydronaphthalene; (1S)-Hydroxy-(2S)-glutathionyl-1,2-dihydronaphthalene; (1R)-Glutathionyl-(2R)-hydroxy-1,2-dihydronaphthalene; (1R)-Hydroxy-(2R)-N-acetyl-L-cysteinyl-1,2-dihydronaphthalene; (1R)-N-Acetyl-L-cysteinyl-(2R)-hydroxy-1,2-dihydronaphthalene; (1S)-Hydroxy-(2S)-N-acetyl-L-cysteinyl-1,2-dihydronaphthalene; (1R,2R)-3-[(1,2-Dihydro-2-hydroxy-1-naphthalenyl)thio]-2-oxopropanoic acid; 1-Nitronaphthalene-5,6-oxide; 1-Nitro-5,6-dihydroxy-dihydronaphthalene; 1-Nitronaphthalene-7,8-oxide; 1-Nitro-7-hydroxy-8-glutathionyl-7,8-dihydronaphthalene; 1-Nitro-7-glutathionyl-8-hydroxy-7,8-dihydronaphthalene; 1-Nitro-5-hydroxy-6-glutathionyl-5,6-dihydronaphthalene; 1-Nitro-5-glutathionyl-6-hydroxy-5,6-dihydronaphthalene; Bromobenzene-3,4-oxide; Bromobenzene-2,3-oxide; 2-Bromophenol; Bromobenzene-2,3-dihydrodiol; 4-Bromocatechol; Bromobenzene-3,4-dihydrodiol; 4-Bromophenol-2,3-epoxide; 4-Bromo-3,5-cyclohexadiene-1,2-dione; 3,4-Dihydro-3-hydroxy-4-S-glutathionyl bromobenzene; 2,3-Dihydro-2-S-glutathionyl-3-hydroxy bromobenzene; Benzo[a]pyrene-9,10-oxide; Benzo[a]pyrene-7,8-oxide; Benzo[a]pyrene-4,5-oxide; Benzo[a]pyrene-7,8-dihydrodiol; Benzo[a]pyrene-7,8-dihydrodiol-9,10-oxide; 9-Hydroxybenzo[a]pyrene-4,5-oxide; 4,5-Dihydro-4-hydroxy-5-S-glutathionyl-benzo[a]pyrene; 7,8-Dihydro-7-hydroxy-8-S-glutathionyl-benzo[a]pyrene; 1,1-Dichloroethylene epoxide; 2,2-Dichloroacetaldehyde; Chloroacetyl chloride; 2,2-Dichloro-1,1-ethanediol; S-(2,2-Dichloro-1-hydroxy)ethyl glutathione; 2-S-Glutathionyl acetate; 2-(S-Glutathionyl)acetyl glutathione; S-(2-Chloroacetyl)glutathione; 2-(S-Glutathionyl)acetyl chloride; Chloral; Dichloroacetyl chloride; S-(1,2-Dichlorovinyl)glutathione; Trichloroethanol glucuronide; 2-Bromoacetaldehyde; S-(Formylmethyl)glutathione; Thiodiacetic acid; Thiodiacetic acid sulfoxide; Glutathione episulfonium ion; S-(2-Hydroxyethyl)glutathione; S-(2-Hydroxyethyl)-N-acetyl-L-cysteine; S-[2-(N7-Guanyl)ethyl]-N-acetyl-L-cysteine; 4-(N-Nitrosomethylamino)-1-(3-pyridyl)-1-butanone; Aflatoxin M1; 7,12-Dimethylbenz[a]anthracene; 1a,11b-Dihydro-4,9-dimethylbenz[a]anthra[3,4-b]oxirene; trans-3,4-Dihydro-3,4-dihydroxy-7,12-dimethylbenz[a]anthracene; (1aalpha,2beta,3alpha,11calpha)-1a,2,3,11c-Tetrahydro-6,11-dimethylbenzo[6,7]phenanthro[3,4-b]oxirene-2,3-diol; 7-Hydroxymethyl-12-methylbenz[a]anthracene; 7-Hydroxymethyl-12-methylbenz[a]anthracene sulfate; 4-[(Hydroxymethyl)nitrosoamino]-1-(3-pyridinyl)-1-butanone; 4-(Nitrosoamino)-1-(3-pyridinyl)-1-butanone; 4-Hydroxy-1-(3-pyridinyl)-1-butanone; 4-Hydroxy-4-(methylnitrosoamino)-1-(3-pyridinyl)-1-butanone; 4-Oxo-1-(3-pyridyl)-1-butanone; N-Nitrosomethanamine; 3-Succinoylpyridine; 4-(Methylnitrosamino)-1-(3-pyridyl)-1-butanol; 1-(Methylnitrosoamino)-4-(3-pyridinyl)-1,4-butanediol; 5-(3-Pyridyl)-2-hydroxytetrahydrofuran; gamma-Hydroxy-3-pyridinebutanoate; alpha-[3-[(Hydroxymethyl)nitrosoamino]propyl]-3-pyridinemethanol; alpha-[3-(Nitrosoamino)propyl]-3-pyridinemethanol; 1-(3-Pyridinyl)-1,4-butanediol; Aflatoxin Q1; Aflatoxin B1-exo-8,9-epoxide; Aflatoxin B1 diol; Aflatoxin B1 dialdehyde; 6-[2,3-Dihydroxy-1-(hydroxymethyl)propyl]-1,2-dihydro-7-hydroxy-9-methoxy-cyclopenta[c][1]benzopyran-3,4-dione; 1,2,3,4-Tetrahydro-alpha,7-dihydroxy-beta-(hydroxymethyl)-9-methoxy-3,4-dioxocyclopenta[c][1]benzopyran-6-propanal; alpha-(1,2-Dihydroxyethyl)-1,2,3,4-tetrahydro-7-hydroxy-9-methoxy-3,4-dioxocyclopenta[c][1]benzopyran-6-acetaldehyde; Aflatoxin-M1-8,9-epoxide; Aflatoxin B1-endo-8,9-epoxide; 4-(Methylnitrosamino)-1-(1-oxido-3-pyridinyl)-1-butanone; 4-(Methylnitrosamino)-1-(3-pyridyl-N-oxide)-1-butanol; 7,12-Dimethylbenz[a]anthracene 5,6-oxide; 4-(Methylnitrosamino)-1-(3-pyridyl)-1-butanol glucuronide; NNAL-N-glucuronide; trans-5,6-Dihydro-5,6-dihydroxy-7,12-dimethylbenz[a]anthracene
